Organism: Setaria italica
Source: MapMan bin assignment (PLAZA 5.0)

Genes assigned to this bin (2):
- Seita.1G232000
- Seita.4G044700

MapMan bin: Solute transport > carrier-mediated transport > DMT superfamily > NST-TPT group > nucleotide sugar transporter (UTR7)
Identifier: 24.2.1.1.8
Parent bin: Solute transport > carrier-mediated transport > DMT superfamily > NST-TPT group
